# Protein translocation > nucleus > nucleocytoplasmic transport > nuclear pore complex (NPC) > cytoplasmic filaments

Organism: Cenchrus purpureus
Source: MapMan bin assignment (PLAZA 5.0)

Protein translocation > nucleus > nucleocytoplasmic transport > nuclear pore complex (NPC) > cytoplasmic filaments > nucleoporin (NUP214) (2):
GWHGAORA064762, GWHGAORA049995

Identifier: 23.5.1.1.7
Parent bin: Protein translocation > nucleus > nucleocytoplasmic transport > nuclear pore complex (NPC)
Child terms with annotated genes: Protein translocation > nucleus > nucleocytoplasmic transport > nuclear pore complex (NPC) > cytoplasmic filaments > nucleoporin (NUP214) (2)
